# Chromatin organisation > post-translational histone modification > histone lysine methylation > class-II histone methyltransferase (ASH)

Organism: Ananas comosus
Source: MapMan bin assignment (PLAZA 5.0)

Genes assigned to this bin (6):
Aco006705 Aco007913 Aco017228 Aco019703 Aco025600 LOC109713077

Identifier: 12.3.3.3
Parent bin: Chromatin organisation > post-translational histone modification > histone lysine methylation
